RNA degradation - Aetokthonos hydrillicola Thurmond2011 Thurmond2011
KEGG pathway ahyd03018
Organism: Aetokthonos hydrillicola Thurmond2011 Thurmond2011 (Prokaryotes > Bacteria > Cyanobacteriota > Nostocales)
Derived from the reference map by orthology, which does not show that the pathway is active here.
Only part of this genome's gene assignments is listed here.
Class: Genetic Information Processing > Folding, sorting and degradation

Genes
  ppk1 (G7B40_007930): polyphosphate kinase [K00937; EC 2.7.4.1]
